A KEGG organism pathway
Organism: Roseovarius indicus (Prokaryotes > Bacteria > Alphaproteobacteria > Roseovarius)
Projected from a reference pathway through KEGG orthologs, so not all of it need apply to this organism.

[Reaction sequence 1]
1) L-Histidine => Urocanate. L-Histidine <=> Urocanate + Ammonia (R01168, EC 4.3.1.3). Catalysed by histidine ammonia-lyase: hutH_1 (RIdsm_04577), hutH_2 (RIdsm_04715).
2) Urocanate => 4-Imidazolone-5-propanoate. 4-Imidazolone-5-propanoate <=> Urocanate + H2O (R02914, EC 4.2.1.49). Catalysed by urocanate hydratase: hutU (RIdsm_04713).
3) 4-Imidazolone-5-propanoate => N-Formimino-L-glutamate. 4-Imidazolone-5-propanoate + H2O <=> N-Formimino-L-glutamate (R02288, EC 3.5.2.7). Catalysed by imidazolonepropionase: hutI (RIdsm_04716).
4) N-Formimino-L-glutamate => N-Formyl-L-glutamate. N-Formimino-L-glutamate + H2O <=> N-Formyl-L-glutamate + Ammonia (R02286, EC 3.5.3.13). Catalysed by formimidoylglutamate deiminase: RIdsm_04431.
5) N-Formyl-L-glutamate => L-Glutamate. N-Formyl-L-glutamate + H2O <=> Formate + L-Glutamate (R00525, EC 3.5.1.68). Catalysed by N-formylglutamate deformylase: RIdsm_04714.

[Reaction sequence 2 (genes listed for only part of it)]
1) 5-Phospho-alpha-D-ribose 1-diphosphate <=> 1-(5-Phospho-D-ribosyl)-ATP. 1-(5-Phospho-D-ribosyl)-ATP + Diphosphate <=> ATP + 5-Phospho-alpha-D-ribose 1-diphosphate (R01071, EC 2.4.2.17). Catalysed by ATP phosphoribosyltransferase: hisG (RIdsm_02134); ATP phosphoribosyltransferase regulatory subunit: RIdsm_02133.
2) 1-(5-Phospho-D-ribosyl)-ATP => Phosphoribosyl-AMP. 1-(5-Phospho-D-ribosyl)-ATP + H2O <=> Phosphoribosyl-AMP + Diphosphate (R04035, EC 3.6.1.31). Catalysed by phosphoribosyl-ATP pyrophosphohydrolase: hisE (RIdsm_01974).
3) Phosphoribosyl-AMP => 5-(5-Phospho-D-ribosylaminoformimino)-1-(5-phosphoribosyl)-imidazole-4-carboxamide. Phosphoribosyl-AMP + H2O <=> 5-(5-Phospho-D-ribosylaminoformimino)-1-(5-phosphoribosyl)-imidazole-4-carboxamide (R04037, EC 3.5.4.19). Catalysed by phosphoribosyl-AMP cyclohydrolase: RIdsm_02674.
4) 5-(5-Phospho-D-ribosylaminoformimino)-1-(5-phosphoribosyl)-imidazole-4-carboxamide <=> N-(5'-Phospho-D-1'-ribulosylformimino)-5-amino-1-(5''-phospho-D-ribosyl)-4-imidazolecarboxamide (R04640, EC 5.3.1.16). Catalysed by phosphoribosylformimino-5-aminoimidazole carboxamide ribotide isomerase: hisA_3 (RIdsm_04769), hisA_2 (RIdsm_02277), hisA_1 (RIdsm_00290).
5) N-(5'-Phospho-D-1'-ribulosylformimino)-5-amino-1-(5''-phospho-D-ribosyl)-4-imidazolecarboxamide => D-erythro-1-(Imidazol-4-yl)glycerol 3-phosphate. N-(5'-Phospho-D-1'-ribulosylformimino)-5-amino-1-(5''-phospho-D-ribosyl)-4-imidazolecarboxamide + L-Glutamine <=> D-erythro-1-(Imidazol-4-yl)glycerol 3-phosphate + 1-(5'-Phosphoribosyl)-5-amino-4-imidazolecarboxamide + L-Glutamate (R04558, EC 4.3.2.10). Catalysed by imidazole glycerol-phosphate synthase subunit HisF: hisF (RIdsm_01975); imidazole glycerol-phosphate synthase subunit HisH: hisH1 (RIdsm_00292).
6) D-erythro-1-(Imidazol-4-yl)glycerol 3-phosphate => 3-(Imidazol-4-yl)-2-oxopropyl phosphate. D-erythro-1-(Imidazol-4-yl)glycerol 3-phosphate <=> 3-(Imidazol-4-yl)-2-oxopropyl phosphate + H2O (R03457, EC 4.2.1.19). Catalysed by imidazoleglycerol-phosphate dehydratase: hisB (RIdsm_00293).
7) 3-(Imidazol-4-yl)-2-oxopropyl phosphate <=> L-Histidinol phosphate. L-Histidinol phosphate + 2-Oxoglutarate <=> 3-(Imidazol-4-yl)-2-oxopropyl phosphate + L-Glutamate (R03243, EC 2.6.1.9). Catalysed by histidinol-phosphate aminotransferase: hisC (RIdsm_03560), hisC2 (RIdsm_04219).
8) L-Histidinol phosphate => L-Histidinol. Reaction R03013. No gene is listed for this step.
9) L-Histidinol => L-Histidinal. L-Histidinol + NAD+ <=> L-Histidinal + NADH + H+ (R03012, EC 1.1.1.23). Catalysed by histidinol dehydrogenase: hisD (RIdsm_00608).
10) L-Histidinal => L-Histidine. L-Histidinal + H2O + NAD+ <=> L-Histidine + NADH + H+ (R01163, EC 1.1.1.23). Catalysed by histidinol dehydrogenase: hisD.

[Further reactions]
- Imidazole-4-acetaldehyde => Imidazole-4-acetate. Imidazole-4-acetaldehyde + NAD+ + H2O <=> Imidazole-4-acetate + NADH + H+ (R04065, EC 1.2.1.3). Catalysed by aldehyde dehydrogenase (NAD+): ald_1 (RIdsm_01226), puuC_3 (RIdsm_01236), ald_3 (RIdsm_04943), aldA_1 (RIdsm_00390), aldA_3 (RIdsm_02179).
- N-Methylhistamine => Methylimidazole acetaldehyde. N-Methylhistamine + H2O + Oxygen <=> Methylimidazole acetaldehyde + Ammonia + Hydrogen peroxide (R04674, EC 1.4.3.4). Catalysed by monoamine oxidase: RIdsm_00324.

Name of this pathway: Histidine metabolism - Roseovarius indicus
KEGG pathway rid00340
Class: Metabolism > Amino acid metabolism

[Modules complete in this genome]
- Histidine degradation, histidine => N-formiminoglutamate => glutamate (M00045)
